Organism: Paracoccus solventivorans. Proteins placed by automatic annotation (unreviewed entries).

Sub-pathway: iminoaspartate from L-aspartate (oxidase route)
Step 1 of 1: L-aspartate oxidase (EC 1.4.3.16). Genes: SAMN05444389_101619 (A0A1M7DWZ8)
  L-aspartate + O2 = iminosuccinate + H2O2 [RHEA:25876]

Sub-pathway: nicotinate D-ribonucleotide from nicotinate
Step 1 of 1: nicotinate phosphoribosyltransferase (EC 6.3.4.21). Genes: pncB (SAMN05444389_10858, A0A1M7ICR3)
  5-phospho-alpha-D-ribose 1-diphosphate + nicotinate + ATP + H2O = nicotinate beta-D-ribonucleotide + ADP + phosphate + diphosphate [RHEA:36163]

Sub-pathway: quinolinate from L-kynurenine
Step 2 of 3: kynureninase (EC 3.7.1.3). Genes: kynU (SAMN05444389_10758, A0A1M7HWI4)
  L-kynurenine + H2O = anthranilate + L-alanine + H(+) [RHEA:16813]
  3-hydroxy-L-kynurenine + H2O = 3-hydroxyanthranilate + L-alanine + H(+) [RHEA:25143]

Sub-pathway: quinolinate from iminoaspartate
Step 1 of 1: quinolinate synthase (EC 2.5.1.72). Genes: nadA (SAMN05444389_101620, A0A1M7DX12)
  iminosuccinate + dihydroxyacetone phosphate = quinolinate + phosphate + 2 H2O + H(+) [RHEA:25888]

Sub-pathway: nicotinate D-ribonucleotide from quinolinate
Step 1 of 1: nicotinate-nucleotide diphosphorylase (carboxylating) (EC 2.4.2.19). Genes: SAMN05444389_101618 (A0A1M7DWW5)
  nicotinate beta-D-ribonucleotide + CO2 + diphosphate = quinolinate + 5-phospho-alpha-D-ribose 1-diphosphate + 2 H(+) [RHEA:12733]

Sub-pathway: deamido-NAD(+) from nicotinate D-ribonucleotide
Step 1 of 1: nicotinate-nucleotide adenylyltransferase (EC 2.7.7.18). Genes: nadD (SAMN05444389_101185, A0A1M7D789)
  nicotinate beta-D-ribonucleotide + ATP + H(+) = deamido-NAD(+) + diphosphate [RHEA:22860]

Sub-pathway: NAD(+) from deamido-NAD(+) (L-Gln route)
Step 1 of 1: NAD(+) synthase (glutamine-hydrolyzing) (EC 6.3.5.1). Genes: SAMN05444389_10859 (A0A1M7ICD3)
  deamido-NAD(+) + L-glutamine + ATP + H2O = L-glutamate + AMP + diphosphate + NAD(+) + H(+) [RHEA:24384]

Pathway: NAD(+) biosynthesis (cofactor biosynthesis) in Paracoccus solventivorans.
